MapMan bin: Protein modification > glycosylation > N-linked glycosylation > dolichol-phosphate-linked oligosaccharide precursor assembly
Species: Lupinus albus
Database: MapMan bin assignment (PLAZA 5.0)
Identifier: 18.1.1.4
Parent bin: Protein modification > glycosylation > N-linked glycosylation
Child terms with annotated genes: Protein modification > glycosylation > N-linked glycosylation > dolichol-phosphate-linked oligosaccharide precursor assembly > UDP-N-acetylglucosamine-phosphate transferase (ALG7) (2); Protein modification > glycosylation > N-linked glycosylation > dolichol-phosphate-linked oligosaccharide precursor assembly > alpha-1,3-glucosyltransferase (ALG8) (1); Protein modification > glycosylation > N-linked glycosylation > dolichol-phosphate-linked oligosaccharide precursor assembly > alpha-1,2 glucosyltransferase (ALG10) (1); Protein modification > glycosylation > N-linked glycosylation > dolichol-phosphate-linked oligosaccharide precursor assembly > flippase (RFT1) (1); Protein modification > glycosylation > N-linked glycosylation > dolichol-phosphate-linked oligosaccharide precursor assembly > ALG13-ALG14 UDP-N-acetylglucosamine transferase heterodimer (3); Protein modification > glycosylation > N-linked glycosylation > dolichol-phosphate-linked oligosaccharide precursor assembly > beta-1,4-mannosyl-transferase (ALG1) (1); Protein modification > glycosylation > N-linked glycosylation > dolichol-phosphate-linked oligosaccharide precursor assembly > alpha-1,3/1,6-mannosyltransferase (ALG2) (3); Protein modification > glycosylation > N-linked glycosylation > dolichol-phosphate-linked oligosaccharide precursor assembly > alpha-1,2-mannosyltransferase (ALG11) (1); Protein modification > glycosylation > N-linked glycosylation > dolichol-phosphate-linked oligosaccharide precursor assembly > alpha-1,6 mannosyltransferase (ALG12) (1); Protein modification > glycosylation > N-linked glycosylation > dolichol-phosphate-linked oligosaccharide precursor assembly > alpha-1,3-mannosyltransferase (ALG3) (2); Protein modification > glycosylation > N-linked glycosylation > dolichol-phosphate-linked oligosaccharide precursor assembly > alpha-1,2-mannosyltransferase (ALG9) (1); Protein modification > glycosylation > N-linked glycosylation > dolichol-phosphate-linked oligosaccharide precursor assembly > alpha-1,3-glucosyltransferase (ALG6) (1)

Protein modification > glycosylation > N-linked glycosylation > dolichol-phosphate-linked oligosaccharide precursor assembly > UDP-N-acetylglucosamine-phosphate transferase (ALG7) (2):
Lalb_Chr02g0156411, Lalb_Chr21g0316601

Protein modification > glycosylation > N-linked glycosylation > dolichol-phosphate-linked oligosaccharide precursor assembly > alpha-1,3-glucosyltransferase (ALG8) (1):
- Lalb_Chr07g0187551

Protein modification > glycosylation > N-linked glycosylation > dolichol-phosphate-linked oligosaccharide precursor assembly > alpha-1,2 glucosyltransferase (ALG10) (1):
Lalb_Chr19g0125371

Protein modification > glycosylation > N-linked glycosylation > dolichol-phosphate-linked oligosaccharide precursor assembly > flippase (RFT1) (1):
Lalb_Chr04g0258171

Protein modification > glycosylation > N-linked glycosylation > dolichol-phosphate-linked oligosaccharide precursor assembly > ALG13-ALG14 UDP-N-acetylglucosamine transferase heterodimer (3):
- Lalb_Chr05g0219701
- Lalb_Chr22g0354091
- Lalb_Chr22g0354111

Protein modification > glycosylation > N-linked glycosylation > dolichol-phosphate-linked oligosaccharide precursor assembly > beta-1,4-mannosyl-transferase (ALG1) (1):
Lalb_Chr25g0284911

Protein modification > glycosylation > N-linked glycosylation > dolichol-phosphate-linked oligosaccharide precursor assembly > alpha-1,3/1,6-mannosyltransferase (ALG2) (3):
- Lalb_Chr25g0285811
- Lalb_Chr01g0016541
- Lalb_Chr01g0016531

Protein modification > glycosylation > N-linked glycosylation > dolichol-phosphate-linked oligosaccharide precursor assembly > alpha-1,2-mannosyltransferase (ALG11) (1):
- Lalb_Chr04g0254441

Protein modification > glycosylation > N-linked glycosylation > dolichol-phosphate-linked oligosaccharide precursor assembly > alpha-1,6 mannosyltransferase (ALG12) (1):
Lalb_Chr12g0210581

Protein modification > glycosylation > N-linked glycosylation > dolichol-phosphate-linked oligosaccharide precursor assembly > alpha-1,3-mannosyltransferase (ALG3) (2):
- Lalb_Chr04g0259811
- Lalb_Chr04g0259801

Protein modification > glycosylation > N-linked glycosylation > dolichol-phosphate-linked oligosaccharide precursor assembly > alpha-1,2-mannosyltransferase (ALG9) (1):
Lalb_Chr01g0006811

Protein modification > glycosylation > N-linked glycosylation > dolichol-phosphate-linked oligosaccharide precursor assembly > alpha-1,3-glucosyltransferase (ALG6) (1):
- Lalb_Chr06g0174621
